Thyroid hormone biosynthesis in Mandrillus leucophaeus

Class: Hormone biosynthesis. Proteins placed by automatic annotation (unreviewed entries).

Member: NAD(P)H oxidase (H2O2-forming) (EC 1.6.3.1). Genes: ENSMLEG00000029965.1 (A0A2K5Y7U7), ENSMLEG00000037993.1 (A0A2K5ZIE7)
  NADH + O2 + H(+) = H2O2 + NAD(+) [RHEA:11264]
  NADPH + O2 + H(+) = H2O2 + NADP(+) [RHEA:11260]
Member: iodide peroxidase (EC 1.11.1.8). Genes: ENSMLEG00000041878.1 (A0A2K6A620)
  [thyroglobulin]-3-iodo-L-tyrosine + iodide + H2O2 + H(+) = [thyroglobulin]-3,5-diiodo-L-tyrosine + 2 H2O [RHEA:48960]
  2 iodide + H2O2 + 2 H(+) = diiodine + 2 H2O [RHEA:23336]
  2 [thyroglobulin]-3,5-diiodo-L-tyrosine + H2O2 = [thyroglobulin]-L-thyroxine + [thyroglobulin]-dehydroalanine + 2 H2O [RHEA:48964]
  [thyroglobulin]-3-iodo-L-tyrosine + [thyroglobulin]-3,5-diiodo-L-tyrosine + H2O2 = [thyroglobulin]-3,3',5-triiodo-L-thyronine + [thyroglobulin]-dehydroalanine + 2 H2O [RHEA:48968]
  [thyroglobulin]-L-tyrosine + iodide + H2O2 + H(+) = [thyroglobulin]-3-iodo-L-tyrosine + 2 H2O [RHEA:48956]
